# Amino acid metabolism > aspartate group amino acid biosynthesis > aspartate-derived amino acids > lysine

Organism: Solanum lycopersicum
Source: MapMan bin assignment (MapMan store resource 539)

Amino acid metabolism > aspartate group amino acid biosynthesis > aspartate-derived amino acids > lysine > hydroxy-tetrahydrodihydrodipicolinate synthase (2):
- LOC101250089 (4-hydroxy-tetrahydrodipicolinate synthase, chloroplastic-like)
- LOC101250558 (4-hydroxy-tetrahydrodipicolinate synthase, chloroplastic)

Amino acid metabolism > aspartate group amino acid biosynthesis > aspartate-derived amino acids > lysine > hydroxy-tetrahydrodihydrodipicolinate reductase (1):
LOC101253321

Amino acid metabolism > aspartate group amino acid biosynthesis > aspartate-derived amino acids > lysine > LL-diaminopimelate aminotransferase (1):
- LOC101252192 (LL-diaminopimelate aminotransferase, chloroplastic)

Amino acid metabolism > aspartate group amino acid biosynthesis > aspartate-derived amino acids > lysine > diaminopimelate epimerase (1):
- LOC101246955 (diaminopimelate epimerase, chloroplastic)

Amino acid metabolism > aspartate group amino acid biosynthesis > aspartate-derived amino acids > lysine > diaminopimelate decarboxylase (1):
- LOC101249215 (diaminopimelate decarboxylase 1, chloroplastic)

Identifier: 4.2.2.3
Parent bin: Amino acid metabolism > aspartate group amino acid biosynthesis > aspartate-derived amino acids
Child terms with annotated genes: Amino acid metabolism > aspartate group amino acid biosynthesis > aspartate-derived amino acids > lysine > hydroxy-tetrahydrodihydrodipicolinate synthase (2); Amino acid metabolism > aspartate group amino acid biosynthesis > aspartate-derived amino acids > lysine > hydroxy-tetrahydrodihydrodipicolinate reductase (1); Amino acid metabolism > aspartate group amino acid biosynthesis > aspartate-derived amino acids > lysine > LL-diaminopimelate aminotransferase (1); Amino acid metabolism > aspartate group amino acid biosynthesis > aspartate-derived amino acids > lysine > diaminopimelate epimerase (1); Amino acid metabolism > aspartate group amino acid biosynthesis > aspartate-derived amino acids > lysine > diaminopimelate decarboxylase (1)
